A KEGG organism pathway
Organism: Desmodus rotundus (common vampire bat) (Eukaryotes > Animals > Mammals > Chiroptera)
Projected from a reference pathway through KEGG orthologs, so not all of it need apply to this organism.

Interactions and regulation (reference wiring, genes placed by orthology):
* Key: -> activation, -| inhibition, => induced expression, =| repressed expression, --- binding, -+- dissociation, ..> indirect effect, -/- lost interaction, ... state change.
* Estradiol-17beta --- ESR1/ESR2
* Estradiol-17beta -> GPER1
* GPER1 -> GNAS/112303827 [GNAS]
* GNAS/112303827 [GNAS] -> SRC; ADCY1 group (ADCY1, ADCY2, ADCY3, ADCY4, ADCY5, ADCY6, ADCY7, ADCY8, ADCY9)
* SRC -> MMP2/MMP9
* MMP2/MMP9 -> HBEGF
* HBEGF -> HBEGF
* HBEGF -> EGFR
* EGFR -> SHC1 group (SHC1, SHC2, SHC3, SHC4); PIK3CD group (PIK3CD, PIK3CA, PIK3CB, PIK3R2, PIK3R3, PIK3R1)
* SHC1 group -> GRB2
* GRB2 -> SOS1/SOS2
* SOS1/SOS2 -> HRAS group (HRAS, KRAS, NRAS, 112304041 [KRAS])
* HRAS group -> RAF1
* RAF1 -> MAP2K1/MAP2K2
* MAP2K1/MAP2K2 -> MAPK1/MAPK3
* MAPK1/MAPK3 -> ESR1/ESR2; CREB1 group (CREB1, ATF2, ATF4, CREB3L2, CREB3L1, CREB3, CREB3L3, CREB3L4, CREB5, ATF6B) (phosphorylation)
* ESR1/ESR2 --- FOS/JUN/SP1
* PIK3CD group -> AKT1/AKT3/AKT2 (indirect effect)
* ADCY1 group -> 3',5'-Cyclic AMP
* 3',5'-Cyclic AMP -> PRKACA/PRKACB
* PRKACA/PRKACB -| RAF1
* the complex of NCOA1/NCOA2/NCOA3 + ESR1/ESR2 => BCL2; EBAG9; KRT15 group (KRT15, KRT19, KRT35, KRT13, KRT32, KRT36, KRT28, KRT27, KRT25, KRT10, KRT23, KRT40, KRT20, KRT12, KRT26, KRT39, KRT24, KRT18, 112298547 [KRT1], 112298548 [KRT1], 112298549 [KRT1], 112298746 [KRT1], 112298747 [KRT1], 112298748 [KRT1], 112298749 [KRT1], 112298850 [KRT1], 112298851 [KRT1], 112298855 [KRT1]); CTSD; PGR; GREB1
* the complex of NCOA1/NCOA2/NCOA3 + ESR1/ESR2 => PGR; TGFA; RARA
* 4-Aminobutanoate -> GABBR1/GABBR2
* GABBR1/GABBR2 -> GNAI1 group (GNAI1, GNAI2, GNAI3, GNAO1)
* GNAI1 group -> KCNJ3 group (KCNJ3, KCNJ6, KCNJ9, KCNJ5, 112322196 [KCNJ3])
* OPRM1 -> GNAI1 group
* GRM1 -> 112300359 [GNAQ]
* 112300359 [GNAQ] -> PLCB4 group (PLCB4, PLCB1, PLCB2, PLCB3)
* PLCB4 group -> Diacylglycerol; D-myo-Inositol 1,4,5-trisphosphate
* D-myo-Inositol 1,4,5-trisphosphate -> ITPR1/ITPR2/ITPR3
* Diacylglycerol -> PRKCD
* PRKCD -> ADCY1 group
* PRKACA/PRKACB -| KCNJ3 group
* PRKACA/PRKACB -> CREB1 group (phosphorylation)
* Calcium cation -> CALM2 group (CALM2, CALML6, CALM1, CALML4, CALM3, CALML3, 112301078 [CALM], 112321120 [CALM])
* CALM2 group -> NOS3
* NOS3 -> Nitric oxide
* Nitric oxide -> CREB1 group
* Estradiol-17beta -> ESR1/ESR2
* ESR1/ESR2 -> SRC
* SRC -> PIK3CD group; HRAS group
* AKT1/AKT3/AKT2 -> NOS3

Genes:
* PIK3CD (112299448): phosphatidylinositol 4,5-bisphosphate 3-kinase catalytic subunit delta isoform [K00922; EC 2.7.1.153]
* PIK3CA (112307667): phosphatidylinositol 4,5-bisphosphate 3-kinase catalytic subunit alpha isoform [K00922; EC 2.7.1.153]
* PIK3CB (112310002): phosphatidylinositol 4,5-bisphosphate 3-kinase catalytic subunit beta isoform isoform X1 [K00922; EC 2.7.1.153]
* CTSD (112317266): cathepsin D [K01379; EC 3.4.23.5]
* MMP2 (112296673): 72 kDa type IV collagenase [K01398; EC 3.4.24.24]
* MMP9 (112304108): matrix metalloproteinase-9 [K01403; EC 3.4.24.35]
* BCL2 (112322759): LOW QUALITY PROTEIN: apoptosis regulator Bcl-2 [K02161]
* CALM2 (112297939): calmodulin-2 [K02183]
* CALML6 (112299615): calmodulin-like protein 6 [K02183]
* 112301078: calmodulin-beta-like [K02183]
* CALM1 (112311250): calmodulin-1 [K02183]
* CALML4 (112311702): LOW QUALITY PROTEIN: calmodulin-like protein 4 [K02183]
* CALM3 (112312926): calmodulin-3 [K02183]
* 112321120: calmodulin-like [K02183]
* CALML3 (112322988): calmodulin-like protein 3 [K02183]
* PIK3R2 (112305224): phosphatidylinositol 3-kinase regulatory subunit beta [K02649]
* PIK3R3 (112314466): phosphoinositide-3-kinase regulatory subunit alpha/beta/delta [K02649]
* PIK3R1 (112321016): phosphatidylinositol 3-kinase regulatory subunit alpha isoform X1 [K02649]
* HRAS (112317099): GTPase HRas isoform X1 [K02833]
* SOS1 (112297971): son of sevenless homolog 1 isoform X1 [K03099]
* SOS2 (112310995): son of sevenless homolog 2 [K03099]
* HSPA8 (112301823): LOW QUALITY PROTEIN: heat shock cognate 71 kDa protein [K03283]
* 112302142: heat shock 70 kDa protein 1 [K03283]
* 112302152: heat shock 70 kDa protein 1-like [K03283]
* HSPA2 (112311414): heat shock-related 70 kDa protein 2 [K03283]
* HSP90AB1 (112302203): LOW QUALITY PROTEIN: heat shock protein HSP 90-beta [K04079]
* HSP90AA1 (112311492): heat shock protein HSP 90-alpha [K04079]
* OPRM1 (112297132): mu-type opioid receptor isoform X1 [K04215]
* GPER1 (112319452): G-protein coupled estrogen receptor 1 [K04246]
* PRKACA (112301523): cAMP-dependent protein kinase catalytic subunit alpha [K04345; EC 2.7.11.11]
* PRKACB (112309395): cAMP-dependent protein kinase catalytic subunit beta [K04345; EC 2.7.11.11]
* EGFR (112306912): epidermal growth factor receptor [K04361; EC 2.7.10.1]
* GRB2 (112298645): growth factor receptor-bound protein 2 [K04364]
* RAF1 (112301126): RAF proto-oncogene serine/threonine-protein kinase isoform X1 [K04366; EC 2.7.11.1]
* MAP2K1 (112311345): dual specificity mitogen-activated protein kinase kinase 1 [K04368; EC 2.7.12.2]
* MAP2K2 (112312483): dual specificity mitogen-activated protein kinase kinase 2 [K04369; EC 2.7.12.2]
* MAPK1 (112301746): mitogen-activated protein kinase 1 [K04371; EC 2.7.11.24]
* MAPK3 (112304801): mitogen-activated protein kinase 3 [K04371; EC 2.7.11.24]
* ATF4 (112321682): cyclic AMP-dependent transcription factor ATF-4 [K04374]
* FOS (112311412): proto-oncogene c-Fos [K04379]
* JUN (112314642): LOW QUALITY PROTEIN: transcription factor AP-1 [K04448]
* ATF2 (112305718): cyclic AMP-dependent transcription factor ATF-2 isoform X1 [K04450]
* AKT1 (112311458): RAC-alpha serine/threonine-protein kinase isoform X1 [K04456; EC 2.7.11.1]
* AKT3 (112318919): RAC-gamma serine/threonine-protein kinase [K04456; EC 2.7.11.1]
* AKT2 (112320130): RAC-beta serine/threonine-protein kinase [K04456; EC 2.7.11.1]
* GNAO1 (112296672): guanine nucleotide-binding protein G(o) subunit alpha isoform X1 [K04534]
* GRM1 (112297397): metabotropic glutamate receptor 1 isoform X1 [K04603]
* GABBR1 (112302115): gamma-aminobutyric acid type B receptor subunit 1 isoform X1 [K04615]
* GABBR2 (112304374): gamma-aminobutyric acid type B receptor subunit 2 [K04615]
* GNAI1 (112303430): guanine nucleotide-binding protein G(i) subunit alpha-1 [K04630]
* GNAI2 (112309828): guanine nucleotide-binding protein G(i) subunit alpha-2 [K04630]
* GNAI3 (112313520): guanine nucleotide-binding protein G(k) subunit alpha [K04630]
* GNAS (112303826): guanine nucleotide-binding protein G(s) subunit alpha isoforms XLas isoform X1 [K04632]
* 112303827: neuroendocrine secretory protein 55-like [K04632]
* 112300359: guanine nucleotide-binding protein G(q) subunit alpha [K04634]
* SP1 (112318338): transcription factor Sp1 [K04684]
* ITPR1 (112309625): inositol 1,4,5-trisphosphate receptor type 1 [K04958]
* ITPR2 (112318382): LOW QUALITY PROTEIN: inositol 1,4,5-trisphosphate receptor type 2 [K04959]
* ITPR3 (112302101): inositol 1,4,5-trisphosphate receptor type 3 [K04960]
* 112322196: G protein-activated inward rectifier potassium channel 1-like [K04997]
* KCNJ3 (112322197): G protein-activated inward rectifier potassium channel 1 [K04997]
* KCNJ5 (112301883): G protein-activated inward rectifier potassium channel 4 [K04999]
* KCNJ6 (112308814): G protein-activated inward rectifier potassium channel 2 [K05000]
* KCNJ9 (112317723): G protein-activated inward rectifier potassium channel 3 [K05002]
* SRC (112303920): proto-oncogene tyrosine-protein kinase Src [K05704; EC 2.7.10.2]
* PLCB4 (112304122): 1-phosphatidylinositol 4,5-bisphosphate phosphodiesterase beta-4 isoform X1 [K05858; EC 3.1.4.11]
* PLCB1 (112304255): 1-phosphatidylinositol 4,5-bisphosphate phosphodiesterase beta-1 isoform X1 [K05858; EC 3.1.4.11]
* PLCB2 (112311437): 1-phosphatidylinositol 4,5-bisphosphate phosphodiesterase beta-2 isoform X1 [K05858; EC 3.1.4.11]
* PLCB3 (112317151): 1-phosphatidylinositol 4,5-bisphosphate phosphodiesterase beta-3 [K05858; EC 3.1.4.11]
* CREB1 (112307981): cyclic AMP-responsive element-binding protein 1 isoform X1 [K05870]
* PRKCD (112301220): protein kinase C delta type isoform X1 [K06068; EC 2.7.11.13]
* SHC1 (112316734): LOW QUALITY PROTEIN: SHC-transforming protein 1 [K06279]
* KRT15 (112298545): keratin, type I cytoskeletal 15 [K07604]
* KRT19 (112298546): keratin, type I cytoskeletal 19 [K07604]
* 112298547: keratin, type I cytoskeletal 14 [K07604]
* 112298548: keratin, type I cytoskeletal 17 [K07604]
* 112298549: keratin, type I cytoskeletal 16 [K07604]
* 112298746: LOW QUALITY PROTEIN: keratin, type I cuticular Ha3-I-like [K07604]
* 112298747: keratin, type I cuticular Ha3-I-like [K07604]
* 112298748: keratin, type I cuticular Ha3-I-like [K07604]
* 112298749: keratin, type I cuticular Ha1 [K07604]
* KRT35 (112298750): keratin, type I cuticular Ha5 [K07604]
* KRT13 (112298751): keratin, type I cytoskeletal 13 [K07604]
* 112298850: keratin, type I cuticular Ha7-like [K07604]
* 112298851: keratin, type I cuticular Ha7-like [K07604]
* KRT32 (112298852): keratin, type I cuticular Ha2 [K07604]
* KRT36 (112298853): keratin, type I cuticular Ha6 [K07604]
* 112298855: keratin, type I cytoskeletal 42 [K07604]
* KRT28 (112316290): keratin, type I cytoskeletal 28 [K07604]
* KRT27 (112316293): keratin, type I cytoskeletal 27 [K07604]
* KRT25 (112316297): keratin, type I cytoskeletal 25 [K07604]
* KRT10 (112316335): LOW QUALITY PROTEIN: keratin, type I cytoskeletal 10 [K07604]
* KRT23 (112316337): keratin, type I cytoskeletal 23 [K07604]
* KRT40 (112316339): keratin, type I cytoskeletal 40 [K07604]
* KRT20 (112316340): keratin, type I cytoskeletal 20 [K07604]
* KRT12 (112316342): keratin, type I cytoskeletal 12 [K07604]
* KRT26 (112316359): keratin, type I cytoskeletal 26 [K07604]
* KRT39 (112316459): keratin, type I cytoskeletal 39 [K07604]
* KRT24 (112316460): keratin, type I cytoskeletal 24 [K07604]
* KRT18 (112318508): keratin, type I cytoskeletal 18 [K07604]
* 112304041: GTPase KRas [K07827]
* KRAS (112318275): LOW QUALITY PROTEIN: GTPase KRas [K07827]
* NRAS (112313707): GTPase NRas [K07828]
* ADCY1 (112306844): adenylate cyclase type 1 [K08041; EC 4.6.1.1]
* ADCY2 (112321008): adenylate cyclase type 2 [K08042; EC 4.6.1.1]
* ADCY3 (112297750): adenylate cyclase type 3 [K08043; EC 4.6.1.1]
* ADCY4 (112300586): adenylate cyclase type 4 [K08044; EC 4.6.1.1]
* ADCY5 (112320488): adenylate cyclase type 5 [K08045; EC 4.6.1.1]
* ADCY6 (112318673): adenylate cyclase type 6 isoform X1 [K08046; EC 4.6.1.1]
* ADCY7 (112296774): adenylate cyclase type 7 [K08047; EC 4.6.1.1]
* ADCY8 (112315487): adenylate cyclase type 8 isoform X1 [K08048; EC 4.6.1.1]
* ADCY9 (112298360): adenylate cyclase type 9 [K08049; EC 4.6.1.1]
* HBEGF (112318203): proheparin-binding EGF-like growth factor [K08523]
* RARA (112316405): retinoic acid receptor alpha [K08527]
* ESR1 (112297404): estrogen receptor alpha [K08550]
* ESR2 (112311780): estrogen receptor beta [K08551]
* PGR (112317532): progesterone receptor [K08556]
* TGFA (112303034): protransforming growth factor alpha [K08774]
* CREB5 (112306927): cyclic AMP-responsive element-binding protein 5 isoform X1 [K09047]
* CREB3L2 (112299769): cyclic AMP-responsive element-binding protein 3-like protein 2 isoform X1 [K09048]
* CREB3L1 (112303463): cyclic AMP-responsive element-binding protein 3-like protein 1 isoform X1 [K09048]
* CREB3 (112304550): cyclic AMP-responsive element-binding protein 3 isoform X1 [K09048]
* CREB3L3 (112312688): cyclic AMP-responsive element-binding protein 3-like protein 3 isoform X1 [K09048]
* CREB3L4 (112316383): cyclic AMP-responsive element-binding protein 3-like protein 4 isoform X1 [K09048]
* ATF6B (112302085): cyclic AMP-dependent transcription factor ATF-6 beta isoform X1 [K09049]
* NCOA1 (112297749): nuclear receptor coactivator 1 [K09101; EC 2.3.1.48]
* HSP90B1 (112321712): endoplasmin [K09487]
* FKBP5 (112302095): peptidyl-prolyl cis-trans isomerase FKBP5 [K09571; EC 5.2.1.8]
* FKBP4 (112311694): peptidyl-prolyl cis-trans isomerase FKBP4 [K09571; EC 5.2.1.8]
* NCOA2 (112315347): nuclear receptor coactivator 2 [K11255]
* NCOA3 (112304222): nuclear receptor coactivator 3 isoform X1 [K11256; EC 2.3.1.48]
* NOS3 (112308288): nitric oxide synthase, endothelial isoform X1 [K13242; EC 1.14.13.39]
* SHC2 (112312297): SHC-transforming protein 2 [K17447]
* SHC3 (112307260): SHC-transforming protein 3 [K17448]
* SHC4 (112311774): SHC-transforming protein 4 [K17449]
* EBAG9 (112315466): estrogen receptor-binding fragment-associated gene 9 protein [K22455]
* GREB1 (112298069): growth regulating estrogen receptor binding 1 [K27477]

The pathway described above: Estrogen signaling pathway - Desmodus rotundus (common vampire bat)
KEGG pathway dro04915
Class: Organismal Systems > Endocrine system

Estrogens are steroid hormones that regulate a plethora of physiological processes in mammals, including reproduction, cardiovascular protection, bone integrity, cellular homeostasis, and behavior. Estrogen mediates its cellular actions through two signaling pathways classified as "nuclear-initiated steroid signaling" and "membrane-initiated steroid signaling". In the "nuclear" pathway, estrogen binds either ERalpha or ERbeta, which in turn translocates to the nucleus, binds DNA at ERE elements and activates the expression of ERE-dependent genes. In "membrane" pathway, Estrogen can exert its actions through a subpopulation of ER at the plasma membrane (mER) or novel G-protein coupled E2 receptors (GPER). Upon activation of these receptors various signaling pathways (i.e. Ca2+, cAMP, protein kinase cascades) are rapidly activated and ultimately influence downstream transcription factors.
